Prostaglandin G/H synthase 2 (PTGS2, UniProt O62665)

Organism: Bos taurus
EC: 1.14.99.1

Function
Converts arachidonate to prostaglandin H2 (PGH2), a committed step in prostanoid synthesis. Constitutively expressed in some tissues in physiological conditions, such as the endothelium, kidney and brain, and in pathological conditions, such as in cancer. PTGS2 is responsible for production of inflammatory prostaglandins. Up-regulation of PTGS2 is also associated with increased cell adhesion, phenotypic changes, resistance to apoptosis and tumor angiogenesis. In cancer cells, PTGS2 is a key step in the production of prostaglandin E2 (PGE2), which plays important roles in modulating motility, proliferation and resistance to apoptosis.

Reactions catalysed
Prostaglandin G2 => Prostaglandin H2 + Water
Arachidonic acid + 2 Oxygen => Prostaglandin G2

Regulation
Celecoxib inhibits (-) Prostaglandin G/H synthase 2
Ketoprofen inhibits (-) Prostaglandin G/H synthase 2
Ketorolac inhibits (-) Prostaglandin G/H synthase 2